Organism: Chitinophaga silvatica. Proteins placed by automatic annotation (unreviewed entries).

Sub-pathway: CO(2) and NH(3) from urea (urease route)
Step 1 of 1: urease (EC 3.5.1.5). Genes: ureA (DVR12_20570, A0A3E1Y5U8), ureC (DVR12_20560, A0A3E1Y5V6), ureB (DVR12_20565, A0A3E1Y5X4)
  urea + 2 H2O + H(+) = hydrogencarbonate + 2 NH4(+) [RHEA:20557]

Pathway: urea degradation (nitrogen metabolism) in Chitinophaga silvatica.
